Pathway: Quorum sensing - Streptococcus alactolyticus
KEGG pathway sacy02024
Organism: Streptococcus alactolyticus (Prokaryotes > Bacteria > Bacilli > Streptococcus)
Derived from the reference map by orthology, which does not show that the pathway is active here.
Class: Cellular Processes > Cellular community - prokaryotes

[Interactions and regulation (reference wiring, genes placed by orthology)]
* Oxygen activates O6R09_04865 [ciaH].
* O6R09_04865 [ciaH] activates O6R09_04870 [ciaR] by phosphorylation.
* O6R09_00350 [comR] induces expression of O6R09_01245 [comX1_2]/O6R09_01615 [comX1_2].
* O6R09_02065 [luxS] is linked to R-THMF (relation type not given).

[Genes]
* O6R09_02065: S-ribosylhomocysteine lyase [K07173; EC 4.4.1.21]
* trpE (O6R09_02415): anthranilate synthase component I [K01657; EC 4.1.3.27]
* O6R09_02420: aminodeoxychorismate/anthranilate synthase component II [K01658; EC 4.1.3.27]
* O6R09_07760: 3-deoxy-7-phosphoheptulonate synthase [K01626; EC 2.5.1.54]
* O6R09_07765: 3-deoxy-7-phosphoheptulonate synthase [K01626; EC 2.5.1.54]
* O6R09_07105: ABC transporter substrate-binding protein [K01999]
* O6R09_07100: branched-chain amino acid ABC transporter permease [K01997]
* O6R09_07095: branched-chain amino acid ABC transporter permease [K01998]
* O6R09_07090: ABC transporter ATP-binding protein [K01995]
* O6R09_07085: ABC transporter ATP-binding protein [K01996]
* O6R09_04865: HAMP domain-containing sensor histidine kinase [K14982; EC 2.7.13.3]
* O6R09_04870: response regulator transcription factor [K14983]
* O6R09_06085: peptide ABC transporter substrate-binding protein [K15580]
* O6R09_01565: peptide ABC transporter substrate-binding protein [K15580]
* O6R09_01570: ABC transporter permease [K15581]
* O6R09_01575: ABC transporter permease [K15582]
* O6R09_01580: ABC transporter ATP-binding protein [K15583]
* O6R09_01585: ATP-binding cassette domain-containing protein [K10823]
* O6R09_00350: helix-turn-helix domain-containing protein [K20342]
* O6R09_01245: sigma-70 family RNA polymerase sigma factor [K12296]
* O6R09_01615: sigma-70 family RNA polymerase sigma factor [K12296]
* lacD (O6R09_00865): tagatose-bisphosphate aldolase [K01635; EC 4.1.2.40]
* yidC (O6R09_07460): membrane protein insertase YidC [K03217]
* O6R09_08520: YidC/Oxa1 family membrane protein insertase [K03217]
* secE (O6R09_08395): preprotein translocase subunit SecE [K03073]
* secG (O6R09_06845): preprotein translocase subunit SecG [K03075]
* secY (O6R09_00490): preprotein translocase subunit SecY [K03076]
* yajC (O6R09_00940): preprotein translocase subunit YajC [K03210]
* secA (O6R09_07770): preprotein translocase subunit SecA [K03070; EC 7.4.2.8]
* ftsY (O6R09_06700): signal recognition particle-docking protein FtsY [K03110]
* ffh (O6R09_04510): signal recognition particle protein [K03106; EC 3.6.5.4]
